Biotin biosynthesis in Salmonella enterica subsp. arizonae

Class: Cofactor biosynthesis. Proteins placed by automatic annotation (unreviewed entries).

Sub-pathway: 7,8-diaminononanoate from 8-amino-7-oxononanoate (SAM route)
Step 1 of 1: adenosylmethionine--8-amino-7-oxononanoate transaminase (EC 2.6.1.62). Genes: bioA (NCTC7307_03748, A0A2X4TG17)
  (8S)-8-amino-7-oxononanoate + S-adenosyl-L-methionine = S-adenosyl-4-methylsulfanyl-2-oxobutanoate + (7R,8S)-7,8-diammoniononanoate [RHEA:16861]

Sub-pathway: biotin from 7,8-diaminononanoate
Step 1 of 2: dethiobiotin synthase (EC 6.3.3.3). Genes: bioD (NCTC7307_03744, A0A2X4TG75), bioD1 (NCTC7307_03005, A0A2X4WM80)
  (7R,8S)-7,8-diammoniononanoate + CO2 + ATP = (4R,5S)-dethiobiotin + ADP + phosphate + 3 H(+) [RHEA:15805]
Step 2 of 2: biotin synthase (EC 2.8.1.6). Genes: bioB (NCTC7307_03747, A0A2X4TG07)
  (4R,5S)-dethiobiotin + (sulfur carrier)-SH + 2 reduced [2Fe-2S]-[ferredoxin] + 2 S-adenosyl-L-methionine = (sulfur carrier)-H + biotin + 2 5'-deoxyadenosine + 2 L-methionine + 2 oxidized [2Fe-2S]-[ferredoxin] [RHEA:22060]

Not placed at a step:
Member: enoyl-[acyl-carrier-protein] reductase (NADH) (EC 1.3.1.9). Genes: fabI (NCTC7307_02743, A0A2X4TE01)
  a 2,3-saturated acyl-[ACP] + NAD(+) = a (2E)-enoyl-[ACP] + NADH + H(+) [RHEA:10240]
Member: malonyl-[acyl-carrier protein] O-methyltransferase (EC 2.1.1.197). Genes: bioC (NCTC7307_03745, A0A2X4TH12)
  malonyl-[ACP] + S-adenosyl-L-methionine = malonyl-[ACP] methyl ester + S-adenosyl-L-homocysteine [RHEA:17105]
Member: 8-amino-7-oxononanoate synthase (EC 2.3.1.47). Genes: bioF (NCTC7307_03746, A0A2X4WHS3)
  6-carboxyhexanoyl-[ACP] + L-alanine + H(+) = (8S)-8-amino-7-oxononanoate + holo-[ACP] + CO2 [RHEA:42288]
